Isoleucine, leucine, valine biosynthesis in Protaetiibacter intestinalis 2DFWR-13

Genome GCF_003627075.1 (Actinomycetota); 10 of 11 orthologous groups present.

- IlvA, Threonine deaminase (COG1171; EC 4.3.1.19): D7I47_RS09345 (WP_120763898.1, 423 aa)
- IlvB, Acetolactate synthase large subunit (COG0028; EC 2.2.1.6): D7I47_RS01945 (WP_120761481.1, 604 aa), D7I47_RS02440 (WP_120761569.1, 578 aa)
- IlvH, Acetolactate synthase small subunit (COG0440; EC 2.2.1.6): D7I47_RS01940 (WP_120761480.1, 169 aa)
- IlvC, Ketol-acid reductoisomerase (COG0059; EC 1.1.1.86): D7I47_RS01935 (WP_120761479.1, 341 aa)
- IlvD, Dihydroxyacid dehydratase (COG0129; EC 4.2.1.9): D7I47_RS01950 (WP_120761482.1, 573 aa)
- LeuA, Isopropylmalate synthase (COG0119; EC 2.3.3.13): D7I47_RS00345 (WP_120761201.1, 586 aa), D7I47_RS06150 (WP_120762230.1, 322 aa)
- LeuC, 3-isopropylmalate dehydratase large subunit (COG0065; EC 4.2.1.33): D7I47_RS09825 (WP_120762876.1, 492 aa)
- LeuD, 3-isopropylmalate dehydratase small subunit (COG0066; EC 4.2.1.33): D7I47_RS09830 (WP_120762877.1, 198 aa)
- IlvE, Branched-chain amino acid aminotransferase (COG0115; EC 2.6.1.42): D7I47_RS00540 (WP_120761237.1, 270 aa), D7I47_RS01900 (WP_120761472.1, 370 aa), D7I47_RS11880 (WP_120763253.1, 291 aa)
- AspB, Alanine aminotransferase (COG0436; EC 2.6.1.2): D7I47_RS06045 (WP_120762210.1, 368 aa), D7I47_RS09670 (WP_120762846.1, 364 aa), D7I47_RS10700 (WP_120763024.1, 392 aa)
Not found in this genome: TyrB (COG1448)
